One subsystem of AGORA2 Proteiniphilum acetatigenes DSM 18083, a genome-scale metabolic model of Proteiniphilum acetatigenes DSM 18083, version 2.01: 10 reactions and 7 genes.
Reactions are grouped by the subsystem they have in other AGORA2 strains.

1. acyl-carrier protein synthase, EC 2.7.8.7
   apoprotein + CoA => acyl carrier protein + H+ + adenosine 3,5-bismonophosphate(4-)  (cytoplasm)

2. 3-methyl-2-oxobutanoate hydroxymethyltransferase, EC 2.1.2.11
   3-methyl-2-oxobutanoate + H2O + 5,10-Methylenetetrahydrofolate => 2-Dehydropantoate + 5,6,7,8-Tetrahydrofolate  (cytoplasm)
   Genes: F597_RS0116430

3. 2 dehydropantoate 2 reductase, EC 1.1.1.169
   2-Dehydropantoate + H+ + NADPH <=> NADP+ + (R)-Pantoate  (cytoplasm)
   Genes: F597_RS0118120

4. pantothenate synthase, EC 6.3.2.1
   beta-alanine + ATP + (R)-Pantoate => AMP + H+ + (R)-Pantothenate + Diphosphate  (cytoplasm)
   Genes: F597_RS0101640

5. Pantothenate Kinase, EC 2.7.1.33
   ATP + (R)-Pantothenate => D-4-Phosphopantothenate + ADP + H+  (cytoplasm)
   Genes: F597_RS0100600

6. Phosphopantothenate-Cysteine Ligase, EC 6.3.2.-, 6.3.2.5
   D-4-Phosphopantothenate + ATP + L-cysteine => N-((R)-4-Phosphopantothenoyl)-L-cysteine + AMP + H+ + Diphosphate  (cytoplasm)
   Genes: F597_RS0107545

7. Phosphopantothenoylcysteine Decarboxylase, EC 4.1.1.36
   N-((R)-4-Phosphopantothenoyl)-L-cysteine + H+ => CO2 + Pantetheine 4-phosphate  (cytoplasm)
   Genes: F597_RS0107545 and F597_RS0107545

8. Phosphopantetheine Adenylyltransferase (Ec 2.7.7.3)
   ATP + H+ + Pantetheine 4-phosphate => Dephospho-CoA + Diphosphate  (cytoplasm)
   Genes: F597_RS0112060

9. Dephospho Coenzyme A Kinase, EC 2.7.1.24
   ATP + Dephospho-CoA => ADP + CoA + H+  (cytoplasm)
   Genes: F597_RS0103955

10. (R)-4-Phosphopantothenate:L-Cysteine Ligase Ec:6.3.2.5
   D-4-Phosphopantothenate + CTP + L-cysteine => N-((R)-4-Phosphopantothenoyl)-L-cysteine + CMP + H+ + Diphosphate  (cytoplasm)
   Genes: F597_RS0107545

Genes: F597_RS0103955, F597_RS0118120, F597_RS0116430, F597_RS0101640, F597_RS0100600, F597_RS0107545, F597_RS0112060

Subsystem: CoA synthesis